Mitochondrial fatty acid beta-oxidation in Cardinalis cardinalis

Class: Lipid metabolism. Proteins placed by automatic annotation (unreviewed entries).

Member: long-chain-acyl-CoA dehydrogenase (EC 1.3.8.8). Genes: Acadl (CARCAR_R07740, A0A7K5LWD9)
  hexanoyl-CoA + oxidized [electron-transfer flavoprotein] + H(+) = (2E)-hexenoyl-CoA + reduced [electron-transfer flavoprotein] [RHEA:43464]
  tetradecanoyl-CoA + oxidized [electron-transfer flavoprotein] + H(+) = (2E)-tetradecenoyl-CoA + reduced [electron-transfer flavoprotein] [RHEA:47316]
  oxidized [electron-transfer flavoprotein] + hexadecanoyl-CoA + H(+) = (2E)-hexadecenoyl-CoA + reduced [electron-transfer flavoprotein] [RHEA:43448]
  dodecanoyl-CoA + oxidized [electron-transfer flavoprotein] + H(+) = (2E)-dodecenoyl-CoA + reduced [electron-transfer flavoprotein] [RHEA:47296]
  decanoyl-CoA + oxidized [electron-transfer flavoprotein] + H(+) = (2E)-decenoyl-CoA + reduced [electron-transfer flavoprotein] [RHEA:48176]
  octanoyl-CoA + oxidized [electron-transfer flavoprotein] + H(+) = (2E)-octenoyl-CoA + reduced [electron-transfer flavoprotein] [RHEA:48180]
  oxidized [electron-transfer flavoprotein] + (9Z)-octadecenoyl-CoA + H(+) = (2E,9Z)-octadecadienoyl-CoA + reduced [electron-transfer flavoprotein] [RHEA:47300]
  octadecanoyl-CoA + oxidized [electron-transfer flavoprotein] + H(+) = (2E)-octadecenoyl-CoA + reduced [electron-transfer flavoprotein] [RHEA:47240]
  eicosanoyl-CoA + oxidized [electron-transfer flavoprotein] + H(+) = (2E)-eicosenoyl-CoA + reduced [electron-transfer flavoprotein] [RHEA:47236]
  a long-chain 2,3-saturated fatty acyl-CoA + oxidized [electron-transfer flavoprotein] + H(+) = a long-chain (2E)-enoyl-CoA + reduced [electron-transfer flavoprotein] [RHEA:17721]
  (5Z)-tetradecenoyl-CoA + oxidized [electron-transfer flavoprotein] + H(+) = (2E,5Z)-tetradecadienoyl-CoA + reduced [electron-transfer flavoprotein] [RHEA:47448]
  docosanoyl-CoA + oxidized [electron-transfer flavoprotein] + H(+) = (2E)-docosenoyl-CoA + reduced [electron-transfer flavoprotein] [RHEA:47228]
  tetracosanoyl-CoA + oxidized [electron-transfer flavoprotein] + H(+) = (2E)-tetracosenoyl-CoA + reduced [electron-transfer flavoprotein] [RHEA:47232]
